Predicted complex CLK3-YTHDC1
Organism: Homo sapiens
Complex Portal accession: CPX-23652

Components:
1. CLK3 (Dual specificity protein kinase CLK3, UniProt P49761)
2. YTHDC1 (YTH domain-containing protein 1, UniProt Q96MU7)

hu.MAP: huMAP3_08824.1
Evidence: machine learning method evidence used in automatic assertion (ECO:0008004)